Protein homeostasis > ubiquitin-proteasome system > ubiquitin-fold protein deconjugation > ubiquitin deconjugation > UBP deubiquitinase activities > deubiquitinase (UBP12-13)
Zoysia japonica ssp. nagirizaki, MapMan bin assignment (PLAZA 5.0)

Identifier: 19.2.3.1.1.5
Parent bin: Protein homeostasis > ubiquitin-proteasome system > ubiquitin-fold protein deconjugation > ubiquitin deconjugation > UBP deubiquitinase activities

Genes assigned to this bin (2):
- Zjn_sc00040.1.g01200.1.sm.mkhc
- Zjn_sc00051.1.g01810.1.am.mkhc
